One subsystem of EMBL GEMs Azoarcus toluclasticus ATCC 700605 MF63, a genome-scale metabolic model of Azoarcus toluclasticus ATCC 700605 MF63: 3 reactions and 4 genes.
The model file names no subsystems; reactions are grouped by the subsystem or pathway that their identifiers have in BiGG, VMH, KEGG or MetaCyc, so a group may be only a fragment of its pathway.

reaction | equation | compartment | EC | gene rule | PMID
D Fructose 1 phosphate D glyceraldehyde 3 phosphate lyase | D-Fructose 1-phosphate <=> Dihydroxyacetone phosphate + D-Glyceraldehyde | cytosol | 4.1.2.13 | WP_018988217.1 | -
Mannose 1 phosphate guanylyltransferase | GTP + H+ + D-Mannose 1-phosphate => GDP-D-mannose + Diphosphate | cytosol | 2.7.7.13 | WP_026295676.1 or WP_026295684.1 | -
D sorbitol dehydrogenase  D fructose producing | NAD+ + D-Sorbitol => D-Fructose + H+ + NADH | cytosol | 1.1.1.15 | WP_018989793.1 | -

Subsystem: Fructose and mannose metabolism